# GPR39
Organism: Homo sapiens
Evidence: text mining, prediction, high-throughput screens or automatic expansion of pathway diagrams; not curated as such by hand
Identifier: O43194
Protein name: G protein-coupled receptor 39

Text-mined or predicted regulation:
1. Transcription factors without a cited paper, each regulates transcription of GPR39: CEBPA, CTCF, EGR1, ESR1, FOXA1, GATA3, SPI1, STAT1, TFAP2C, TP53 [PAZAR, DoRothEA confidence D]; GRHL2, ZNF165 [ReMap, DoRothEA confidence D]; HNF1B [HOCOMOCO, JASPAR, ReMap, DoRothEA confidence C]